Organism: Arthrobotrys flagrans. Proteins placed by automatic annotation (unreviewed entries).

Other members. Genes: DFL_009064 (A0A436ZQK4), DFL_002174 (A0A437A9R6), DFL_001076 (A0A437AG53)

Pathway: oxidative phosphorylation (energy metabolism) in Arthrobotrys flagrans.
